Glycolysis in Sinorhizobium americanum

Class: Carbohydrate degradation. Proteins placed by automatic annotation (unreviewed entries).

Sub-pathway: D-glyceraldehyde 3-phosphate and glycerone phosphate from D-glucose
Step 2 of 4: glucose-6-phosphate isomerase (EC 5.3.1.9). Genes: pgi (SAMCFNEI73_Ch0487, A0A1L3LIC1)
  alpha-D-glucose 6-phosphate = beta-D-fructose 6-phosphate [RHEA:11816]
Step 3 of 4: diphosphate--fructose-6-phosphate 1-phosphotransferase (EC 2.7.1.90). Genes: pfp (SAMCFNEI73_Ch2477, A0A1L3LNU3)
  beta-D-fructose 6-phosphate + diphosphate = beta-D-fructose 1,6-bisphosphate + phosphate + H(+) [RHEA:13613]
Step 4 of 4: fructose-bisphosphate aldolase (EC 4.1.2.13). Genes: fbaB (SAMCFNEI73_Ch3183, A0A1L3LQV1), cbbA (SAMCFNEI73_pC0392, A0A1L3LVQ8), cbbA (SAMCFNEI73_pC0956, A0A1L3LX68)
  beta-D-fructose 1,6-bisphosphate = D-glyceraldehyde 3-phosphate + dihydroxyacetone phosphate [RHEA:14729]

Sub-pathway: D-glyceraldehyde 3-phosphate from glycerone phosphate
Step 1 of 1: triose-phosphate isomerase (EC 5.3.1.1). Genes: tpiA (SAMCFNEI73_Ch1567, A0A1L3LL89), tpiA (SAMCFNEI73_pC1161, A0A1L3LXU4)
  D-glyceraldehyde 3-phosphate = dihydroxyacetone phosphate [RHEA:18585]

Sub-pathway: pyruvate from D-glyceraldehyde 3-phosphate
Step 2 of 5: phosphoglycerate kinase (EC 2.7.2.3). Genes: pgk (SAMCFNEI73_Ch3182, A0A1L3LQW2)
  (2R)-3-phosphoglycerate + ATP = (2R)-3-phospho-glyceroyl phosphate + ADP [RHEA:14801]
Step 3 of 5: phosphoglycerate mutase (2,3-diphosphoglycerate-dependent) (EC 5.4.2.11); phosphoglycerate mutase (2,3-diphosphoglycerate-independent) (EC 5.4.2.12). Genes: gpmA (SAMCFNEI73_Ch0202, A0A1L3LHK1)
  (2R)-2-phosphoglycerate = (2R)-3-phosphoglycerate [RHEA:15901]
Step 4 of 5: phosphopyruvate hydratase (EC 4.2.1.11). Genes: eno (SAMCFNEI73_Ch1572, A0A1L3LLG3)
  (2R)-2-phosphoglycerate = phosphoenolpyruvate + H2O [RHEA:10164]
Step 5 of 5: pyruvate kinase (EC 2.7.1.40). Genes: pyk (SAMCFNEI73_Ch3211, A0A1L3LQW8)
  pyruvate + ATP = phosphoenolpyruvate + ADP + H(+) [RHEA:18157]
